Exercise and hypertrophy in skeletal muscle
Canis familiaris pathway, WikiPathways WP516
This pathway was inferred from Homo sapiens pathway WP516.gpml (WP516_r141643) with a 90.0% conversion rate.
Classified as: heart disease; muscle cell; cell of skeletal muscle; disease pathway

Model of the effects of resistance exercise on gene regulation in human quadriceps muscle after an acute bout of isotonic exercise.

Proteins on this pathway have targeted assays available via the CPTAC Assay Portal

Steps of the pathway (the order is not curated; it follows the arrows of the diagram):
1. (HBEGF, IFRD1) -> Proliferative response
2. IL18 -> IFNG
3. IL18 drives transcription or translation of MYOG (dashed line)
4. IFNG -> Proliferative response
5. ADAM10 -> HBEGF (dashed line)
6. MSTN -| Proliferative response
7. (VEGFA, CCN1) -> Angiogenesis
8. IL1R1 acts on the receptor IL1A
9. IL1R1 drives transcription or translation of MYOG
10. (WDR1, EIF4E (LOC119866572), VEGFA, ATF3, JUND, CCN1, DUSP14) -> Protein synthesis
11. EIF4EBP1 -| Protein synthesis
12. NR4A3 drives transcription or translation of ?

Also drawn, without a connecting line: (EIF4E (LOC119866572), DUSP14); (ATF3, JUND); WDR1; ANKRD1; ZEB1

Gene products (20): WDR1, EIF4EBP1, IL1R1, NR4A3, IL1A, IFNG, LOC119866572, VEGFA, ATF3, ZEB1, JUND, MSTN, ADAM10, CCN1, ANKRD1, DUSP14, HBEGF, IFRD1, MYOG, IL18

Diagram labels: HB-EGF correlated; Extracellular; Correlate to all 4 MINOR probes; -698; -634; +296; +500; Nucleus
References:
- Zambon AC et al. (2003) Time- and exercise-dependent gene regulation in human skeletal muscle. Genome Biol. PMID 14519196